Organism: Mus musculus (translated from human by orthology)
Evidence: text mining, prediction, high-throughput screens or automatic expansion of pathway diagrams; not curated as such by hand

Text-mined or predicted regulation:
Hsf1 (Heat shock factor protein 1) induces transcription of [this gene product] [ExTRI, GEREDB, HOCOMOCO, JASPAR, ReMap, DoRothEA confidence C; PMID 15313936, 16541486, 19353783]
Ar (Androgen receptor) induces transcription of [this gene product] [GEREDB; PMID 17148459]
Pdx1 (Pancreas/duodenum homeobox protein 1) induces transcription of [this gene product] [GEREDB; PMID 17512083]
Stat1 induces transcription of [this gene product] [GEREDB, PAZAR, DoRothEA confidence D; PMID 16652143]
Tp53 (Cellular tumor antigen p53) induces transcription of [this gene product] [GEREDB; PMID 15802022]
Transcription factors without a cited paper, each regulates transcription of [this gene product]: Atf3, Mbd1, Neurod1, Nr5a2, Sox13, Tcf7l2 [ReMap, DoRothEA confidence D]; Cebpa, Ets1, Foxa1, Foxp1, Gata3, Hnf4a, Spi1, Tfap2c [PAZAR, DoRothEA confidence D]; Ctcf, Gata2 [ENCODE-proximal, PAZAR, DoRothEA confidence D]; Ep300 [ENCODE-distal]; Rad21 [ENCODE-proximal]; Tal1 [HOCOMOCO, PAZAR, DoRothEA confidence C]

Target: Clu
Identifier: Q06890
Protein name: Clusterin